A KEGG organism pathway
Organism: Enterobacteriaceae bacterium S05 (Prokaryotes > Bacteria > Enterobacteria > unclassified Enterobacteriaceae)
The steps and any description are KEGG's general ones. This genome's genes are matched to them by orthology.

[Reaction sequence 1 (genes listed for only part of it)]
1. GTP => Formamidopyrimidine nucleoside triphosphate. GTP + H2O <=> Formamidopyrimidine nucleoside triphosphate (R00428, EC 3.5.4.16). Catalysed by GTP cyclohydrolase IA: CUC76_23495.
2. Formamidopyrimidine nucleoside triphosphate => 2,5-Diaminopyrimidine nucleoside triphosphate. Formamidopyrimidine nucleoside triphosphate + H2O <=> 2,5-Diaminopyrimidine nucleoside triphosphate + Formate (R05046, EC 3.5.4.16). Catalysed by GTP cyclohydrolase IA: CUC76_23495.
3. 2,5-Diaminopyrimidine nucleoside triphosphate <=> 2,5-Diamino-6-(5'-triphosphoryl-3',4'-trihydroxy-2'-oxopentyl)-amino-4-oxopyrimidine (R05048, EC 3.5.4.16). Catalysed by GTP cyclohydrolase IA: CUC76_23495.
4. 2,5-Diamino-6-(5'-triphosphoryl-3',4'-trihydroxy-2'-oxopentyl)-amino-4-oxopyrimidine => 7,8-Dihydroneopterin 3'-triphosphate. 7,8-Dihydroneopterin 3'-triphosphate + H2O <=> 2,5-Diamino-6-(5'-triphosphoryl-3',4'-trihydroxy-2'-oxopentyl)-amino-4-oxopyrimidine (R04639, EC 3.5.4.16). Catalysed by GTP cyclohydrolase IA: CUC76_23495.
5. 7,8-Dihydroneopterin 3'-triphosphate => Dihydroneopterin phosphate. 7,8-Dihydroneopterin 3'-triphosphate + H2O <=> Dihydroneopterin phosphate + Diphosphate (R04638, EC 3.6.1.67). Catalysed by dihydroneopterin triphosphate diphosphatase: CUC76_24605.
6. Dihydroneopterin phosphate => 7,8-Dihydroneopterin. Reaction R04621. No gene is listed for this step.
Alternative to steps 5-6: 7,8-Dihydroneopterin 3'-triphosphate => 7,8-Dihydroneopterin. 7,8-Dihydroneopterin 3'-triphosphate + 3 H2O <=> 7,8-Dihydroneopterin + 3 Orthophosphate (R04620, EC 3.1.3.1). Catalysed by alkaline phosphatase: CUC76_09955.
7. 7,8-Dihydroneopterin => 6-(Hydroxymethyl)-7,8-dihydropterin. 7,8-Dihydroneopterin <=> Glycolaldehyde + 6-(Hydroxymethyl)-7,8-dihydropterin (R03504, EC 4.1.2.25). Catalysed by 7,8-dihydroneopterin aldolase/epimerase/oxygenase: folB (CUC76_18985).
8. 6-(Hydroxymethyl)-7,8-dihydropterin => 6-Hydroxymethyl-7,8-dihydropterin diphosphate. ATP + 6-(Hydroxymethyl)-7,8-dihydropterin <=> AMP + 6-Hydroxymethyl-7,8-dihydropterin diphosphate (R03503, EC 2.7.6.3). Catalysed by 2-amino-4-hydroxy-6-hydroxymethyldihydropteridine diphosphokinase: CUC76_10920.
9. From the product of step 7: 6-(Hydroxymethyl)-7,8-dihydropterin => Dihydropteroate. 6-(Hydroxymethyl)-7,8-dihydropterin + 4-Aminobenzoate <=> Dihydropteroate + H2O (R03066, EC 2.5.1.15). Catalysed by dihydropteroate synthase: CUC76_18370.
10. From the product of step 8: 6-Hydroxymethyl-7,8-dihydropterin diphosphate => Dihydropteroate. 6-Hydroxymethyl-7,8-dihydropterin diphosphate + 4-Aminobenzoate <=> Diphosphate + Dihydropteroate (R03067, EC 2.5.1.15). Catalysed by dihydropteroate synthase: CUC76_18370.
11. Dihydropteroate => Dihydrofolate. ATP + Dihydropteroate + L-Glutamate <=> ADP + Orthophosphate + Dihydrofolate (R02237, EC 6.3.2.12, 6.3.2.17). Catalysed by dihydrofolate synthase / folylpolyglutamate synthase: CUC76_22840.
12. Dihydrofolate <=> Tetrahydrofolate. Tetrahydrofolate + NAD+ <=> Dihydrofolate + NADH + H+ (R00936, EC 1.5.1.3). Catalysed by dihydrofolate reductase: CUC76_11440; dihydromonapterin reductase / dihydrofolate reductase: CUC76_03400. Alternatively: Tetrahydrofolate + NADP+ <=> Dihydrofolate + NADPH + H+ (R00939, EC 1.5.1.3). Catalysed by dihydrofolate reductase: CUC76_11440; dihydromonapterin reductase / dihydrofolate reductase: CUC76_03400.

[Reaction sequence 2]
1. GTP => Formamidopyrimidine nucleoside triphosphate. Reaction R00428 (CUC76_23495), as in step 1 of reaction sequence 1.
2. Formamidopyrimidine nucleoside triphosphate => 2,5-Diaminopyrimidine nucleoside triphosphate. Reaction R05046 (CUC76_23495), as in step 2 of reaction sequence 1.
3. 2,5-Diaminopyrimidine nucleoside triphosphate => 2,5-Diamino-6-(5'-triphosphoryl-3',4'-trihydroxy-2'-oxopentyl)-amino-4-oxopyrimidine. Reaction R05048 (CUC76_23495), as in step 3 of reaction sequence 1.
4. 2,5-Diamino-6-(5'-triphosphoryl-3',4'-trihydroxy-2'-oxopentyl)-amino-4-oxopyrimidine => 7,8-Dihydroneopterin 3'-triphosphate. Reaction R04639 (CUC76_23495), as in step 4 of reaction sequence 1.
5. 7,8-Dihydroneopterin 3'-triphosphate => 6-Carboxy-5,6,7,8-tetrahydropterin. 7,8-Dihydroneopterin 3'-triphosphate + H2O <=> 6-Carboxy-5,6,7,8-tetrahydropterin + Acetaldehyde + Triphosphate (R09959, EC 4.1.2.50). Catalysed by 6-pyruvoyltetrahydropterin/6-carboxytetrahydropterin synthase: queD (CUC76_20655).
6. 6-Carboxy-5,6,7,8-tetrahydropterin => 7-Carboxy-7-carbaguanine. 6-Carboxy-5,6,7,8-tetrahydropterin <=> 7-Carboxy-7-carbaguanine + Ammonia (R10002, EC 4.3.99.3). Catalysed by 7-carboxy-7-deazaguanine synthase: CUC76_20650.
7. 7-Carboxy-7-carbaguanine => 7-Cyano-7-carbaguanine. 2 ATP + Ammonia + 7-Carboxy-7-carbaguanine <=> 2 AMP + 2 Diphosphate + 7-Cyano-7-carbaguanine (R09978, EC 6.3.4.20). Catalysed by 7-cyano-7-deazaguanine synthase: CUC76_09545.
8. 7-Cyano-7-carbaguanine => 7-Aminomethyl-7-carbaguanine. 7-Aminomethyl-7-carbaguanine + 2 NADP+ <=> 7-Cyano-7-carbaguanine + 2 NADPH + 2 H+ (R07605, EC 1.7.1.13). Catalysed by 7-cyano-7-deazaguanine reductase: CUC76_20570.

[Reaction sequence 3]
1. GTP => (8S)-3',8-Cyclo-7,8-dihydroguanosine 5'-triphosphate. GTP + S-Adenosyl-L-methionine + Reduced acceptor <=> (8S)-3',8-Cyclo-7,8-dihydroguanosine 5'-triphosphate + 5'-Deoxyadenosine + L-Methionine + Acceptor (R09394, EC 4.1.99.22). Catalysed by GTP 3',8-cyclase: CUC76_07290.
2. (8S)-3',8-Cyclo-7,8-dihydroguanosine 5'-triphosphate => Precursor Z. (8S)-3',8-Cyclo-7,8-dihydroguanosine 5'-triphosphate + H2O <=> Precursor Z + Diphosphate (R11372, EC 4.6.1.17). Catalysed by cyclic pyranopterin monophosphate synthase: moaC (CUC76_07280).
3. Precursor Z => Molybdopterin. Precursor Z + 2 Thiocarboxy-[sulfur-carrier protein] <=> Molybdopterin + 2 Sulfur-carrier protein (R09395, EC 2.8.1.12). Catalysed by molybdopterin synthase catalytic subunit: CUC76_07270.
4. Molybdopterin => Adenylated molybdopterin. ATP + Molybdopterin <=> Diphosphate + Adenylated molybdopterin (R09726, EC 2.7.7.75). Catalysed by molybdopterin adenylyltransferase: moaB (CUC76_07285); molybdopterin adenylyltransferase: CUC76_11635.
5. Adenylated molybdopterin => Molybdoenzyme molybdenum cofactor. Adenylated molybdopterin + Molybdate <=> Molybdoenzyme molybdenum cofactor + AMP + H2O (R09735, EC 2.10.1.1). Catalysed by molybdopterin molybdotransferase: CUC76_07030.

[Further reactions]
GTP => 2,5-Diamino-6-(5-phospho-D-ribosylamino)pyrimidin-4(3H)-one. GTP + 4 H2O <=> Formate + 2,5-Diamino-6-(5-phospho-D-ribosylamino)pyrimidin-4(3H)-one + 2 Orthophosphate (R00425, EC 3.5.4.25). Catalysed by GTP cyclohydrolase II: ribA (CUC76_04320).
7,8-Dihydroneopterin 3'-triphosphate => 6-Pyruvoyltetrahydropterin. 7,8-Dihydroneopterin 3'-triphosphate <=> 6-Pyruvoyltetrahydropterin + Triphosphate (R04286, EC 4.2.3.12). Catalysed by 6-pyruvoyltetrahydropterin/6-carboxytetrahydropterin synthase: queD.
7,8-Dihydroneopterin 3'-triphosphate <=> 7,8-Dihydromonapterin 3'-triphosphate (R11082, EC 5.1.99.7). Catalysed by D-erythro-7,8-dihydroneopterin triphosphate epimerase: CUC76_22905.
7,8-Dihydroneopterin => 7,8-Dihydroxanthopterin. 7,8-Dihydroneopterin + Oxygen <=> 7,8-Dihydroxanthopterin + Formate + Glycolaldehyde (R11037, EC 1.13.11.81). Catalysed by 7,8-dihydroneopterin aldolase/epimerase/oxygenase: folB.
7,8-Dihydroneopterin <=> 7,8-Dihydromonapterin (R11073, EC 5.1.99.8). Catalysed by 7,8-dihydroneopterin aldolase/epimerase/oxygenase: folB.
7,8-Dihydromonapterin => 5,6,7,8-Tetrahydromonapterin. 5,6,7,8-Tetrahydromonapterin + NADP+ <=> 7,8-Dihydromonapterin + NADPH + H+ (R11019, EC 1.5.1.50). Catalysed by dihydromonapterin reductase / dihydrofolate reductase: CUC76_03400.
Dihydrofolate <=> Folate. Dihydrofolate + NAD+ <=> Folate + NADH + H+ (R02235, EC 1.5.1.3). Catalysed by dihydrofolate reductase: CUC76_11440.
Folate => Tetrahydrofolate. Tetrahydrofolate + 2 NAD+ <=> Folate + 2 NADH + 2 H+ (R00937, EC 1.5.1.3). Catalysed by dihydrofolate reductase: CUC76_11440.
Tetrahydrofolate <=> THF-L-glutamate. ATP + Tetrahydrofolate + L-Glutamate <=> ADP + Orthophosphate + THF-L-glutamate (R00942, EC 6.3.2.17). Catalysed by dihydrofolate synthase / folylpolyglutamate synthase: CUC76_22840.
Folate => Tetrahydrofolate. Tetrahydrofolate + 2 NADP+ <=> Folate + 2 NADPH + 2 H+ (R00940, EC 1.5.1.3). Catalysed by dihydrofolate reductase: CUC76_11440.
Dihydrofolate <=> Folate. Dihydrofolate + NADP+ <=> Folate + NADPH + H+ (R02236, EC 1.5.1.3). Catalysed by dihydrofolate reductase: CUC76_11440.
7,8-Dihydrobiopterin => Tetrahydrobiopterin. Tetrahydrobiopterin + NADP+ <=> 7,8-Dihydrobiopterin + NADPH + H+ (R11765, EC 1.5.1.3). Catalysed by dihydrofolate reductase: CUC76_11440.
Molybdoenzyme molybdenum cofactor => Guanylyl molybdenum cofactor. Molybdoenzyme molybdenum cofactor + GTP <=> Guanylyl molybdenum cofactor + Diphosphate (R11581, EC 2.7.7.77). Catalysed by molybdenum cofactor guanylyltransferase: mobA (CUC76_15335).
Chorismate => 4-Amino-4-deoxychorismate. Chorismate + L-Glutamine <=> 4-Amino-4-deoxychorismate + L-Glutamate (R01716, EC 2.6.1.85). Catalysed by para-aminobenzoate synthetase component II: CUC76_17535; para-aminobenzoate synthetase component I: pabB (CUC76_24920).
4-Amino-4-deoxychorismate => 4-Aminobenzoate. 4-Amino-4-deoxychorismate <=> 4-Aminobenzoate + Pyruvate (R05553, EC 4.1.3.38). Catalysed by 4-amino-4-deoxychorismate lyase: CUC76_05760.
THF-polyglutamate <=> THF-polyglutamate. ATP + THF-polyglutamate(n) + L-Glutamate <=> ADP + Orthophosphate + THF-polyglutamate(n+1) (R04241, EC 6.3.2.17). Catalysed by dihydrofolate synthase / folylpolyglutamate synthase: CUC76_22840.

[Compounds on the reference map, across all species]
GTP; Tetrahydrofolate; 5-Phospho-alpha-D-ribose 1-diphosphate; 4-Hydroxybenzoate; Chorismate; Glycolaldehyde; Dihydrobiopterin; Tetrahydrobiopterin; Dihydrofolate; Folate; 4-Aminobenzoate; Sepiapterin; Dihydropteroate; 5,6,7,8-Tetrahydromethanopterin; 6-(Hydroxymethyl)-7,8-dihydropterin; 2,5-Diamino-6-(5-phospho-D-ribosylamino)pyrimidin-4(3H)-one; Pyrimidodiazepine; 7,8-Dihydrobiopterin; THF-polyglutamate; 6-Pyruvoyltetrahydropterin; 6-Lactoyl-5,6,7,8-tetrahydropterin; 6-Hydroxymethyl-7,8-dihydropterin diphosphate; 7,8-Dihydroneopterin; 7,8-Dihydroneopterin 3'-triphosphate; Formamidopyrimidine nucleoside triphosphate; 2,5-Diaminopyrimidine nucleoside triphosphate; Molybdopterin; Dihydroneopterin phosphate; Neopterin; 7,8-Dihydromethanopterin; 2,5-Diamino-6-(5'-triphosphoryl-3',4'-trihydroxy-2'-oxopentyl)-amino-4-oxopyrimidine; Biopterin; THF-L-glutamate; 4-Amino-4-deoxychorismate; 4a-Hydroxytetrahydrobiopterin; 7-Cyano-7-carbaguanine; 7-Aminomethyl-7-carbaguanine; Molybdoenzyme molybdenum cofactor; Precursor Z; Tetrahydrosarcinapterin; Adenylated molybdopterin; Guanylyl molybdenum cofactor; 6-Carboxy-5,6,7,8-tetrahydropterin; 7-Carboxy-7-carbaguanine; L-threo-Tetrahydrobiopterin; 4-(beta-D-Ribofuranosyl)aniline 5'-phosphate; N-[(7,8-Dihydropterin-6-yl)methyl]-4-(beta-D-ribofuranosyl)aniline 5'-phosphate; 7,8-Dihydroneopterin 2'-phosphate; 7,8-Dihydroneopterin 2',3'-cyclic phosphate; 5,6,7,8-Tetrahydromonapterin; 7,8-Dihydromonapterin; 7,8-Dihydroxanthopterin; 7,8-Dihydromonapterin 3'-triphosphate; 4-(beta-D-Ribofuranosyl)phenol 5'-phosphate; (8S)-3',8-Cyclo-7,8-dihydroguanosine 5'-triphosphate; Cytidylyl molybdenum cofactor; Thio-molybdenum cofactor; 6-(1'-Hydroxy-2'-oxopropyl)-tetrahydropterin

This pathway is Folate biosynthesis - Enterobacteriaceae bacterium S05.
KEGG pathway ebu00790
Class: Metabolism > Metabolism of cofactors and vitamins

[Modules complete in this genome]
Tetrahydrofolate biosynthesis, GTP => THF (M00126)
Molybdenum cofactor biosynthesis, GTP => molybdenum cofactor (M00880)
PreQ1 biosynthesis, GTP => 7-Aminomethyl-7-deazaguanine (M00988)

[Related pathways]
Purine metabolism; Benzoate degradation; Phenylalanine, tyrosine and tryptophan biosynthesis; One carbon pool by folate; Methane metabolism
